A KEGG organism pathway
Organism: Streptococcus pantholopis (Prokaryotes > Bacteria > Bacilli > Streptococcus)
The steps and any description are KEGG's general ones. This genome's genes are matched to them by orthology.

Reaction sequence 1 (genes listed for only part of it)
Step 1: L-Glutamate => 4-Aminobutanoate. L-Glutamate <=> 4-Aminobutanoate + CO2 (R00261, EC 4.1.1.15). Catalysed by glutamate decarboxylase: A0O21_01275.
Step 2: 4-Aminobutanoate <=> Succinate semialdehyde. Reaction R01648 or R10178. No gene is listed for this step.
Step 3: Succinate semialdehyde => Succinate. Succinate semialdehyde + NAD+ + H2O <=> Succinate + NADH + H+ (R00713, EC 1.2.1.16). Catalysed by succinate-semialdehyde dehydrogenase / glutarate-semialdehyde dehydrogenase: A0O21_05315. Alternatively: Succinate semialdehyde + NADP+ + H2O <=> Succinate + NADPH + H+ (R00714, EC 1.2.1.16, 1.2.1.79). Catalysed by succinate-semialdehyde dehydrogenase / glutarate-semialdehyde dehydrogenase: A0O21_05315.

Further reactions
- L-Glutamate <=> Ammonia + 2-Oxoglutarate. L-Glutamate + NADP+ + H2O <=> 2-Oxoglutarate + Ammonia + NADPH + H+ (R00248, EC 1.4.1.4). Catalysed by glutamate dehydrogenase (NADP+): A0O21_03675.
- L-Glutamate => L-Glutamine. ATP + L-Glutamate + Ammonia <=> ADP + Orthophosphate + L-Glutamine (R00253, EC 6.3.1.2). Catalysed by glutamine synthetase: A0O21_08580.
- L-Glutamine => Ammonia + L-Glutamate. L-Glutamine + H2O <=> L-Glutamate + Ammonia (R00256, EC 6.3.5.5). Catalysed by carbamoyl-phosphate synthase large subunit: A0O21_02000; carbamoyl-phosphate synthase small subunit: A0O21_01995.
- L-Glutamine => Carbamoyl phosphate. 2 ATP + L-Glutamine + HCO3- + H2O <=> 2 ADP + Orthophosphate + L-Glutamate + Carbamoyl phosphate (R00575, EC 6.3.5.5). Catalysed by carbamoyl-phosphate synthase large subunit: A0O21_02000; carbamoyl-phosphate synthase small subunit: A0O21_01995.
- 2-Oxoglutaramate => 2-Oxoglutarate. 2-Oxoglutaramate + H2O <=> 2-Oxoglutarate + Ammonia (R00269, EC 3.5.1.3). Catalysed by omega-amidase: A0O21_06370.
- L-Glutamine => D-Glucosamine 6-phosphate. L-Glutamine + D-Fructose 6-phosphate <=> L-Glutamate + D-Glucosamine 6-phosphate (R00768, EC 2.6.1.16). Catalysed by glutamine---fructose-6-phosphate transaminase (isomerizing): A0O21_04985.
- L-Glutamine => 5-Phosphoribosylamine. 5-Phosphoribosylamine + Diphosphate + L-Glutamate <=> L-Glutamine + 5-Phospho-alpha-D-ribose 1-diphosphate + H2O (R01072, EC 2.4.2.14). Catalysed by amidophosphoribosyltransferase: A0O21_09900.
- L-Alanine <=> Pyruvate. L-Alanine + 2-Oxoglutarate <=> Pyruvate + L-Glutamate (R00258, EC 2.6.1.2). Catalysed by alanine-synthesizing transaminase: A0O21_00955.
- Pyruvate => L-Alanine. L-Alanine + NAD+ + H2O <=> Pyruvate + Ammonia + NADH + H+ (R00396, EC 1.4.1.1). Catalysed by alanine dehydrogenase: A0O21_05965.
- 2-Oxosuccinamate => Oxaloacetate. 2-Oxosuccinamate + H2O <=> Oxaloacetate + Ammonia (R00348, EC 3.5.1.3). Catalysed by omega-amidase: A0O21_06370.
- L-Aspartate => L-Asparagine. ATP + L-Aspartate + Ammonia <=> AMP + Diphosphate + L-Asparagine (R00483, EC 6.3.1.1). Catalysed by aspartate--ammonia ligase: A0O21_06925.
- L-Asparagine => 2-Oxosuccinamate. L-Asparagine + 2-Oxo acid <=> 2-Oxosuccinamate + L-Amino acid (R01346, EC 2.6.1.14). Catalysed by asparagine---oxo-acid transaminase: A0O21_02895.
- L-Aspartate => N6-(1,2-Dicarboxyethyl)-AMP. GTP + IMP + L-Aspartate <=> GDP + Orthophosphate + N6-(1,2-Dicarboxyethyl)-AMP (R01135, EC 6.3.4.4). Catalysed by adenylosuccinate synthase: A0O21_08295.
- N6-(1,2-Dicarboxyethyl)-AMP => Fumarate. N6-(1,2-Dicarboxyethyl)-AMP <=> Fumarate + AMP (R01083, EC 4.3.2.2). Catalysed by adenylosuccinate lyase: A0O21_10020.
- L-Aspartate => N-Carbamoyl-L-aspartate. Carbamoyl phosphate + L-Aspartate <=> Orthophosphate + N-Carbamoyl-L-aspartate (R01397, EC 2.1.3.2). Catalysed by aspartate carbamoyltransferase catalytic subunit: A0O21_01990.
- L-Aspartate => N-(L-Arginino)succinate. ATP + L-Citrulline + L-Aspartate <=> AMP + Diphosphate + N-(L-Arginino)succinate (R01954, EC 6.3.4.5). Catalysed by argininosuccinate synthase: A0O21_00410.
- N-(L-Arginino)succinate => Fumarate. N-(L-Arginino)succinate <=> Fumarate + L-Arginine (R01086, EC 4.3.2.1). Catalysed by argininosuccinate lyase: A0O21_00420.

Compounds on the reference map, across all species
Ammonia; Pyruvate; L-Glutamate; 2-Oxoglutarate; Oxaloacetate; L-Alanine; Succinate; L-Aspartate; L-Glutamine; Fumarate; L-Asparagine; Citrate; Carbamoyl phosphate; Succinate semialdehyde; 4-Aminobutanoate; D-Glucosamine 6-phosphate; D-Aspartate; N-Carbamoyl-L-aspartate; 2-Oxoglutaramate; N-Acetyl-L-aspartate; 2-Oxosuccinamate; 5-Phosphoribosylamine; N-(L-Arginino)succinate; N6-(1,2-Dicarboxyethyl)-AMP; (S)-1-Pyrroline-5-carboxylate; N-Acetylaspartylglutamate; beta-Citryl-L-glutamate; N-Acetylaspartylglutamylglutamate

Name of this pathway: Alanine, aspartate and glutamate metabolism - Streptococcus pantholopis
KEGG pathway spat00250
Class: Metabolism > Amino acid metabolism

Related pathways
- Glycolysis / Gluconeogenesis; Citrate cycle (TCA cycle); Arginine biosynthesis; Purine metabolism; Pyrimidine metabolism; Glycine, serine and threonine metabolism; Monobactam biosynthesis; Lysine biosynthesis; Arginine and proline metabolism; Histidine metabolism; Cyanoamino acid metabolism; D-Amino acid metabolism; Glutathione metabolism; Amino sugar and nucleotide sugar metabolism; Pyruvate metabolism; Glyoxylate and dicarboxylate metabolism; Butanoate metabolism; C5-Branched dibasic acid metabolism; Nicotinate and nicotinamide metabolism; Pantothenate and CoA biosynthesis; Nitrogen metabolism
